Organism: Streptomyces cellostaticus. Proteins placed by automatic annotation (unreviewed entries).

Sub-pathway: L-glutamate from L-proline
Step 1 of 2: proline dehydrogenase (EC 1.5.5.2). Genes: AQI88_36800 (A0A117PTT4)
  L-proline + a quinone = (S)-1-pyrroline-5-carboxylate + a quinol + H(+) [RHEA:23784]
Step 2 of 2: L-glutamate gamma-semialdehyde dehydrogenase (EC 1.2.1.88). Genes: AQI88_36805 (A0A101NEA5)
  L-glutamate 5-semialdehyde + NAD(+) + H2O = L-glutamate + NADH + 2 H(+) [RHEA:30235]

Pathway: L-proline degradation into L-glutamate (amino-acid degradation) in Streptomyces cellostaticus.
